# Protein modification > targeting peptide maturation > plastid > plastidic signal peptidase (PLSP/TPP)

Organism: Prasinoderma coloniale
Source: MapMan bin assignment (PLAZA 5.0)

Genes assigned to this bin (1):
- PRCOL_00003978

Identifier: 18.11.3.4
Parent bin: Protein modification > targeting peptide maturation > plastid
